Organism: Salinisphaera japonica YTM-1. Proteins placed by automatic annotation (unreviewed entries).

Sub-pathway: malonyl-CoA from acetyl-CoA
Step 1 of 1: biotin carboxylase (EC 6.3.4.14). Genes: SAJA_09525 (A0A423PPB7)
  N(6)-biotinyl-L-lysyl-[protein] + hydrogencarbonate + ATP = N(6)-carboxybiotinyl-L-lysyl-[protein] + ADP + phosphate + H(+) [RHEA:13501]
Step 1 of 1: acetyl-CoA carboxytransferase (EC 2.1.3.15). Genes: accA (SAJA_10690, A0A423PLT2), accD (SAJA_00370, A0A423Q250)
  N(6)-carboxybiotinyl-L-lysyl-[protein] + acetyl-CoA = N(6)-biotinyl-L-lysyl-[protein] + malonyl-CoA [RHEA:54728]

Pathway: malonyl-CoA biosynthesis (lipid metabolism) in Salinisphaera japonica YTM-1.
